Organism: Acetobacter pasteurianus. Proteins placed by automatic annotation (unreviewed entries).

Sub-pathway: pyridoxal 5'-phosphate from pyridoxine 5'-phosphate
Step 1 of 1: pyridoxal 5'-phosphate synthase (EC 1.4.3.5). Genes: pdxH (APE01nite_03420, A0A4Y3TUW6)
  pyridoxine 5'-phosphate + O2 = pyridoxal 5'-phosphate + H2O2 [RHEA:15149]
  pyridoxamine 5'-phosphate + O2 + H2O = pyridoxal 5'-phosphate + H2O2 + NH4(+) [RHEA:15817]

Pathway: pyridoxal 5'-phosphate salvage (cofactor metabolism) in Acetobacter pasteurianus.
